Protein lipoylation via endogenous pathway in Lachancea dasiensis

Class: Protein modification. Proteins placed by automatic annotation (unreviewed entries).

Sub-pathway: protein N(6)-(lipoyl)lysine from octanoyl-[acyl-carrier-protein]
Step 1 of 2: lipoyl(octanoyl) transferase (EC 2.3.1.181). Genes: LADA_0C00716G (A0A1G4IX77)
  octanoyl-[ACP] + L-lysyl-[protein] = N(6)-octanoyl-L-lysyl-[protein] + holo-[ACP] + H(+) [RHEA:17665]
Step 2 of 2: lipoyl synthase (EC 2.8.1.8). Genes: LADA_0C08526G (A0A1G4J0L0)
  [[Fe-S] cluster scaffold protein carrying a second [4Fe-4S](2+) cluster] + N(6)-octanoyl-L-lysyl-[protein] + 2 oxidized [2Fe-2S]-[ferredoxin] + 2 S-adenosyl-L-methionine + 4 H(+) = [[Fe-S] cluster scaffold protein] + N(6)-[(R)-dihydrolipoyl]-L-lysyl-[protein] + 4 Fe(3+) + 2 hydrogen sulfide + 2 5'-deoxyadenosine + 2 L-methionine + 2 reduced [2Fe-2S]-[ferredoxin] [RHEA:16585]
